A KEGG organism pathway
Organism: Mirounga leonina (Southern elephant seal) (Eukaryotes > Animals > Mammals > Carnivora)
Projected from a reference pathway through KEGG orthologs, so not all of it need apply to this organism.

## Interactions and regulation (reference wiring, genes placed by orthology)
  VWF group (VWF, THBS1, COMP, THBS3, THBS4, LAMC1, LAMB1, LAMA2, LAMA1, FN1, COL1A2, COL1A1, COL2A1, COL4A2, COL4A1, COL4A6, COL4A3, COL4A4, COL4A5, COL6A5, COL6A6, COL6A3, COL6A2, COL6A1, COL9A1, COL9A2, COL9A3, LAMA3, LAMA5, LAMA4, LAMB2, LAMB3, LAMB4, LAMC2, LAMC3, CHAD, RELN, SPP1, VTN, TNR, TNN, TNC, TNXB, IBSP, 118001778 [THBS2S], 118001902 [THBS2S], 118003458 [COL6A]) activates the complex of ITGB1 group (ITGB1, ITGB3, ITGB4, ITGB5, ITGB6, ITGB7, ITGB8) + ITGA2B group (ITGA2B, ITGA3, ITGA4, ITGA5, ITGA6, ITGAV, ITGA7, ITGA8, ITGA9, ITGA10, ITGA11, 118006650 [ITGA1], 118006776 [ITGA1], 118006689 [ITGA2], 118006810 [ITGA2]).
  FLNA/FLNB binds the complex of ITGB1 group + ITGA2B group.
  ZYX binds ACTN1/ACTN4 and ACTB/ACTG1.
  ACTN1/ACTN4 binds the complex of ITGB1 group + ITGA2B group.
  VASP binds the complex of ITGB1 group + ITGA2B group and ACTB/ACTG1.
  EMP2 binds ITGB1 group.
  ITGB1 group binds CAV1/CAV2/CAV3 and PRKCA/PRKCB/PRKCG.
  ITGB1 group activates SRC and PTK2.
  CAV1/CAV2/CAV3 activates FYN.
  FYN activates SHC1 group (SHC1, SHC2, SHC3, SHC4) by phosphorylation.
  SHC1 group activates GRB2.
  GRB2 activates SOS2/SOS1.
  SOS2/SOS1 activates HRAS.
  HRAS activates PIK3CB group (PIK3CB, PIK3CA, PIK3CD, PIK3R2, PIK3R1, PIK3R3) and RAF1.
  PIK3CB group is linked to ILK/118000764 [ILK], PDPK1, AKT1/AKT3/AKT2 and VAV1/VAV2/VAV3 via Phosphatidylinositol-3,4,5-trisphosphate.
  PDPK1 phosphorylates AKT1/AKT3/AKT2.
  AKT1/AKT3/AKT2 inhibits GSK3B by phosphorylation.
  GSK3B inhibits CTNNB1 by phosphorylation.
  CTNNB1 induces expression of CCND1/CCND2/CCND3.
  ILK/118000764 [ILK] binds PXN.
  ILK/118000764 [ILK] phosphorylates AKT1/AKT3/AKT2.
  PXN binds the complex of ITGB1 group + ITGA2B group, VCL and PARVG/PARVB/PARVA.
  PXN acts indirectly on ACTB/ACTG1.
  PARVG/PARVB/PARVA binds the complex of ITGB1 group + ITGA2B group, ILK/118000764 [ILK] and ACTB/ACTG1.
  VCL binds ACTN1/ACTN4, TLN2/TLN1 and ACTB/ACTG1.
  TLN2/TLN1 binds the complex of ITGB1 group + ITGA2B group.
  VAV1/VAV2/VAV3 activates RAC1 group (RAC1, RAC2, RAC3, 118018155 [RAC1]).
  RAC1 group activates PAK1 group (PAK1, PAK2, PAK3, PAK4, PAK5, PAK6).
  RAC1 group acts indirectly on MAPK8/MAPK9/118010368 [JNK] (phosphorylation).
  RAC1 group indirectly activates ACTB/ACTG1.
  PAK1 group phosphorylates RAF1 and MAP2K1.
  PAK1 group inhibits MYLK group (MYLK, MYLK2, MYLK3, MYLK4) by phosphorylation.
  MYLK group activates MYL2 group (MYL2, MYL5, MYL7, MYL9, MYL10, MYL11, 118004378 [MYL12], 118004379 [MYL12], 118024266 [MYL12]) by phosphorylation.
  MYL2 group activates ACTB/ACTG1.
  RAF1 phosphorylates MAP2K1.
  RAF1 inhibits BAD by phosphorylation.
  MAP2K1 phosphorylates MAPK3/MAPK1.
  MAP2K1 inhibits BAD by phosphorylation.
  MAPK3/MAPK1 phosphorylates ELK1 and BCL2.
  ELK1 induces expression of CCND1/CCND2/CCND3 and BIRC3/BIRC2/XIAP.
  MAPK8/MAPK9/118010368 [JNK] phosphorylates JUN.
  JUN induces expression of CCND1/CCND2/CCND3.
  PRKCA/PRKCB/PRKCG activates PTK2 by phosphorylation.
  PTK2 activates PIK3CB group and GRB2.
  PTK2 phosphorylates SRC, RASGRF1 and BCAR1.
  PTK2 activates SHC1 group and PXN by phosphorylation.
  PTK2 acts indirectly on CAPN2.
  RASGRF1 activates RHOA.
  RHOA activates DIAPH1, ROCK1/ROCK2 and PIP5K1A/PIP5K1C/PIP5K1B.
  ROCK1/ROCK2 phosphorylates MYL2 group.
  ROCK1/ROCK2 inhibits PPP1CB group (PPP1CB, PPP1CA, PPP1CC, PPP1R12A, PPP1R12B, PPP1R12C) by phosphorylation.
  PPP1CB group inhibits MYL2 group by dephosphorylation.
  DIAPH1 acts indirectly on ACTB/ACTG1.
  PIP5K1A/PIP5K1C/PIP5K1B is linked to VCL and ACTB/ACTG1 via 1-Phosphatidyl-D-myo-inositol 4,5-bisphosphate.
  SRC phosphorylates ARHGAP35/118002902 [ARHGAP5]/118002910 [ARHGAP5].
  ARHGAP35/118002902 [ARHGAP5]/118002910 [ARHGAP5] inhibits RHOA.
  CAPN2 inhibits TLN2/TLN1.
  BCAR1 activates CRKL/CRK.
  CRKL/CRK activates DOCK1, RAPGEF1 and PXN.
  RAPGEF1 activates RAP1A/RAP1B/118010439 [RAP1A].
  RAP1A/RAP1B/118010439 [RAP1A] activates MAPK8/MAPK9/118010368 [JNK] and BRAF.
  BRAF phosphorylates MAP2K1.
  DOCK1 activates RAC1 group.
  PTEN inhibits PTK2 by dephosphorylation.
  PTEN inhibits Phosphatidylinositol-3,4,5-trisphosphate by dephosphorylation.
  Phosphatidylinositol-3,4,5-trisphosphate activates ILK/118000764 [ILK], PDPK1 and AKT1/AKT3/AKT2.
  CDC42/118004774 [CDC42]/118011345 [CDC42] activates PAK1 group.
  CDC42/118004774 [CDC42]/118011345 [CDC42] indirectly activates ACTB/ACTG1 and RAC1 group.
  EGF group (EGF, PDGFA, PDGFB, VEGFA, VEGFB, PGF, VEGFD, VEGFC, PDGFD, PDGFC, IGF1, HGF) activates EGFR group (EGFR, PDGFRA, ERBB2, IGF1R, FLT1, FLT4, KDR, MET, 118006692 [PDGFRB], 118006827 [PDGFRB]).
  EGFR group activates SHC1 group, PTK2 and PIK3CB group.
  EMP1 binds EGFR group.

## Genes
  DOCK1 (117997741): dedicator of cytokinesis protein 1 isoform X1 [K13708]
  PPP1R12C (117997778): protein phosphatase 1 regulatory subunit 12C isoform X1 [K17457]
  PRKCG (117997993): protein kinase C gamma type [K19663; EC 2.7.11.13]
  VASP (117998144): vasodilator-stimulated phosphoprotein isoform X1 [K06274]
  ARHGAP35 (117998186): rho GTPase-activating protein 35 [K05732]
  PARVG (117998585): gamma-parvin [K06275]
  PARVB (117998586): beta-parvin isoform X1 [K06275]
  PDGFB (117998664): platelet-derived growth factor subunit B isoform X1 [K17386]
  RAC2 (117998715): ras-related C3 botulinum toxin substrate 2 isoform X1 [K07860]
  IGF1 (117998812): insulin-like growth factor I isoform X1 [K05459]
  PRKCB (117999123): protein kinase C beta type isoform X1 [K19662; EC 2.7.11.13]
  MYL10 (117999242): myosin regulatory light chain 10 [K12756]
  PDGFA (117999262): platelet-derived growth factor subunit A isoform X1 [K04359]
  ACTB (117999316): actin, cytoplasmic 1 [K05692]
  RAC1 (117999338): ras-related C3 botulinum toxin substrate 1 isoform X1 [K04392]
  MYL11 (117999604): myosin regulatory light chain 2, skeletal muscle isoform [K12758]
  MAPK3 (117999637): mitogen-activated protein kinase 3 isoform X1 [K04371; EC 2.7.11.24]
  CRKL (117999812): crk-like protein [K04438]
  MAPK1 (117999826): mitogen-activated protein kinase 1 isoform X1 [K04371; EC 2.7.11.24]
  ITGA10 (118000263): integrin alpha-10 [K06586]
  PIP5K1A (118000335): phosphatidylinositol 4-phosphate 5-kinase type-1 alpha isoform X1 [K00889; EC 2.7.1.68]
  LAMA2 (118000741): laminin subunit alpha-2 [K05637]
  118000764: integrin-linked protein kinase-like [K06272; EC 2.7.11.1]
  COL9A1 (118000978): collagen alpha-1(IX) chain [K08131]
  CCND3 (118001139): G1/S-specific cyclin-D3 [K10152]
  FYN (118001612): tyrosine-protein kinase Fyn isoform X1 [K05703; EC 2.7.10.2]
  LAMA4 (118001619): laminin subunit alpha-4 isoform X1 [K06241]
  VEGFA (118001628): vascular endothelial growth factor A [K05448]
  118001778: thrombospondin-2 isoform X1 [K04659]
  ITGA9 (118001833): integrin alpha-9 [K06585]
  118001902: thrombospondin-2 isoform X1 [K04659]
  AKT1 (118002024): RAC-alpha serine/threonine-protein kinase [K04456; EC 2.7.11.1]
  SOS2 (118002069): son of sevenless homolog 2 isoform X1 [K03099]
  PGF (118002257): placenta growth factor isoform X1 [K16859]
  CTNNB1 (118002288): catenin beta-1 [K02105]
  ACTN1 (118002543): alpha-actinin-1 isoform X1 [K05699]
  118002902: rho GTPase-activating protein 5 isoform X1 [K13709]
  118002910: rho GTPase-activating protein 5 isoform X1 [K13709]
  SHC4 (118002971): SHC-transforming protein 4 [K17449]
  PAK6 (118002986): serine/threonine-protein kinase PAK 6 isoform X1 [K05735; EC 2.7.11.1]
  ITGA11 (118003019): integrin alpha-11 isoform X1 [K06587]
  MAP2K1 (118003336): dual specificity mitogen-activated protein kinase kinase 1 isoform X1 [K04368; EC 2.7.12.2]
  TLN2 (118003402): talin-2 isoform X1 [K06271]
  118003458: collagen type VI alpha [K06238]
  COL6A5 (118003466): LOW QUALITY PROTEIN: collagen alpha-5(VI) chain [K06238]
  COL6A6 (118003477): collagen alpha-6(VI) chain [K06238]
  THBS1 (118003756): thrombospondin-1 [K16857]
  PARVA (118004113): alpha-parvin isoform X1 [K06275]
  PAK1 (118004217): serine/threonine-protein kinase PAK 1 [K04409; EC 2.7.11.1]
  ILK (118004254): integrin-linked protein kinase [K06272; EC 2.7.11.1]
  118004378: myosin regulatory light polypeptide 9 isoform X1 [K12757]
  118004379: myosin regulatory light chain 12B [K12757]
  BCL2 (118004389): apoptosis regulator Bcl-2 isoform X1 [K02161]
  PIK3CB (118004424): phosphatidylinositol 4,5-bisphosphate 3-kinase catalytic subunit beta isoform [K00922; EC 2.7.1.153]
  LAMA1 (118004427): laminin subunit alpha-1 [K05637]
  ROCK1 (118004574): rho-associated protein kinase 1 isoform X1 [K04514; EC 2.7.11.39]
  LAMA3 (118004707): laminin subunit alpha-3 isoform X1 [K06240]
  118004774: cell division control protein 42 homolog [K04393]
  VAV1 (118004859): proto-oncogene vav isoform X1 [K05730]
  SHC2 (118004996): SHC-transforming protein 2 isoform X1 [K17447]
  FLNB (118005192): filamin-B isoform X1 [K27392]
  CAV3 (118005319): caveolin-3 [K12959]
  RAF1 (118005431): RAF proto-oncogene serine/threonine-protein kinase isoform X1 [K04366; EC 2.7.11.1]
  PIP5K1C (118005519): phosphatidylinositol 4-phosphate 5-kinase type-1 gamma isoform X1 [K00889; EC 2.7.1.68]
  COMP (118005658): cartilage oligomeric matrix protein [K04659]
  RHOA (118005670): transforming protein RhoA [K04513]
  LAMB2 (118005984): laminin subunit beta-2 [K06243]
  PIK3R2 (118006042): phosphatidylinositol 3-kinase regulatory subunit beta [K02649]
  PIK3CA (118006556): phosphatidylinositol 4,5-bisphosphate 3-kinase catalytic subunit alpha isoform [K00922; EC 2.7.1.153]
  118006650: integrin alpha-1 isoform X1 [K06480]
  118006689: integrin alpha-2 [K06481]
  118006692: platelet-derived growth factor receptor beta isoform X1 [K05089; EC 2.7.10.1]
  118006776: integrin alpha-1-like isoform X1 [K06480]
  118006810: integrin alpha-2 [K06481]
  118006827: platelet-derived growth factor receptor beta-like isoform X1 [K05089; EC 2.7.10.1]
  VEGFD (118006945): vascular endothelial growth factor D isoform X1 [K05449]
  PAK2 (118006973): serine/threonine-protein kinase PAK 2 [K04410; EC 2.7.11.1]
  ITGB5 (118007005): integrin beta-5 isoform X1 [K06588]
  MYLK (118007012): LOW QUALITY PROTEIN: myosin light chain kinase, smooth muscle [K00907; EC 2.7.11.18]
  GSK3B (118007057): glycogen synthase kinase-3 beta isoform X1 [K03083; EC 2.7.11.26]
  ROCK2 (118007595): rho-associated protein kinase 2 isoform X1 [K17388; EC 2.7.11.39]
  PPP1CB (118007723): serine/threonine-protein phosphatase PP1-beta catalytic subunit [K06269; EC 3.1.3.16]
  SOS1 (118007794): son of sevenless homolog 1 [K03099]
  COL2A1 (118008509): collagen alpha-1(II) chain [K19719]
  PPP1R12A (118008531): protein phosphatase 1 regulatory subunit 12A isoform X1 [K06270]
  RAP1B (118008596): ras-related protein Rap-1b [K07836]
  ITGA7 (118008748): integrin alpha-7 isoform X1 [K06583]
  ITGA5 (118008757): integrin alpha-5 isoform X1 [K06484]
  ITGB7 (118008801): integrin beta-7 isoform X1 [K06590]
  COL4A2 (118009236): collagen alpha-2(IV) chain [K06237]
  COL4A1 (118009237): collagen alpha-1(IV) chain isoform X1 [K06237]
  FLT1 (118009553): vascular endothelial growth factor receptor 1 [K05096; EC 2.7.10.1]
  ELK1 (118009849): ETS domain-containing protein Elk-1 isoform X1 [K04375]
  VEGFC (118010093): vascular endothelial growth factor C isoform X1 [K05449]
  SPP1 (118010349): osteopontin isoform X1 [K06250]
  IBSP (118010352): bone sialoprotein 2 [K06253]
  118010368: mitogen-activated protein kinase 10 isoform X1 [K04440; EC 2.7.11.24]
  118010439: Ras-related protein Rap-1A [K04353]
  KDR (118010519): vascular endothelial growth factor receptor 2 [K05098; EC 2.7.10.1]
  PDGFRA (118010522): platelet-derived growth factor receptor alpha [K04363; EC 2.7.10.1]
  MYL5 (118010819): myosin light chain 5 isoform X1 [K12753]
  PAK5 (118011242): serine/threonine-protein kinase PAK 5 [K05736; EC 2.7.11.1]
  118011345: cell division control protein 42 homolog [K04393]
  MYLK2 (118011350): myosin light chain kinase 2, skeletal/cardiac muscle [K00907; EC 2.7.11.18]
  MYL9 (118011444): myosin regulatory light polypeptide 9 [K12755]
  SRC (118011463): proto-oncogene tyrosine-protein kinase Src [K05704; EC 2.7.10.2]
  COL6A3 (118011895): collagen alpha-3(VI) chain isoform X1 [K06238]
  COL4A6 (118011976): collagen alpha-6(IV) chain [K06237]
  COL4A3 (118011978): collagen alpha-3(IV) chain [K06237]
  COL4A4 (118011980): collagen alpha-4(IV) chain [K06237]
  COL4A5 (118011987): collagen alpha-5(IV) chain isoform X1 [K06237]
  FN1 (118012071): fibronectin isoform X1 [K05717]
  PAK3 (118012112): serine/threonine-protein kinase PAK 3 [K05733; EC 2.7.11.1]
  ITGAV (118012237): integrin alpha-V isoform X1 [K06487]
  ITGA4 (118012261): integrin alpha-4 [K06483]
  ITGA6 (118012328): integrin alpha-6 isoform X1 [K06485]
  ITGB6 (118012407): integrin beta-6 isoform X1 [K06589]
  XIAP (118012582): E3 ubiquitin-protein ligase XIAP isoform X1 [K04725; EC 2.3.2.27]
  PTEN (118012969): phosphatidylinositol 3,4,5-trisphosphate 3-phosphatase and dual-specificity protein phosphatase PTEN isoform X1 [K01110; EC 3.1.3.16, 3.1.3.48, 3.1.3.67]
  CAPN2 (118012992): calpain-2 catalytic subunit [K03853; EC 3.4.22.53]
  BIRC3 (118013143): baculoviral IAP repeat-containing protein 3 isoform X1 [K16060]
  BIRC2 (118013146): baculoviral IAP repeat-containing protein 2 isoform X1 [K16060]
  PDGFD (118013160): platelet-derived growth factor D isoform X1 [K05450]
  SHC1 (118013864): SHC-transforming protein 1 isoform X1 [K06279]
  THBS3 (118013877): thrombospondin-3 [K04659]
  PPP1R12B (118014193): protein phosphatase 1 regulatory subunit 12B isoform X1 [K12329]
  LAMB3 (118014280): laminin subunit beta-3 [K06244]
  LAMC1 (118014371): laminin subunit gamma-1 [K05635]
  LAMC2 (118014372): laminin subunit gamma-2 isoform X1 [K06246]
  TNR (118014437): tenascin-R [K06252]
  TNN (118014453): tenascin-N [K06252]
  AKT3 (118014553): RAC-gamma serine/threonine-protein kinase isoform X1 [K04456; EC 2.7.11.1]
  FLNA (118014658): filamin-A isoform X1 [K04437]
  PTK2 (118015244): focal adhesion kinase 1 isoform X1 [K05725; EC 2.7.10.2]
  VEGFB (118015992): vascular endothelial growth factor B isoform X1 [K16858]
  BAD (118016000): bcl2-associated agonist of cell death [K02158]
  PPP1CA (118016125): serine/threonine-protein phosphatase PP1-alpha catalytic subunit [K06269; EC 3.1.3.16]
  CCND1 (118016166): G1/S-specific cyclin-D1 [K04503]
  HRAS (118016228): GTPase HRas isoform X1 [K02833]
  DIAPH1 (118016733): protein diaphanous homolog 1 isoform X1 [K05740]
  PIK3R1 (118016863): phosphatidylinositol 3-kinase regulatory subunit alpha isoform X1 [K02649]
  THBS4 (118016945): thrombospondin-4 isoform X1 [K04659]
  VAV2 (118017539): guanine nucleotide exchange factor VAV2 isoform X1 [K05730]
  RAPGEF1 (118017569): rap guanine nucleotide exchange factor 1 isoform X1 [K06277]
  TNC (118017766): tenascin isoform X1 [K06252]
  TLN1 (118017969): talin-1 isoform X1 [K06271]
  LAMC3 (118018107): laminin subunit gamma-3 [K06247]
  118018155: LOW QUALITY PROTEIN: ras-related C3 botulinum toxin substrate 1-like [K04392]
  PPP1CC (118018468): serine/threonine-protein phosphatase PP1-gamma catalytic subunit [K06269; EC 3.1.3.16]
  MYL2 (118018471): myosin regulatory light chain 2, ventricular/cardiac muscle isoform isoform X1 [K10351]
  PXN (118018538): paxillin isoform X1 [K05760]
  RAP1A (118019003): ras-related protein Rap-1A [K04353]
  VAV3 (118019063): guanine nucleotide exchange factor VAV3 [K05730]
  JUN (118019356): transcription factor AP-1 [K04448]
  PIK3R3 (118019468): phosphatidylinositol 3-kinase regulatory subunit gamma [K02649]
  COL9A2 (118019571): collagen alpha-2(IX) chain [K08131]
  CDC42 (118019913): cell division control protein 42 homolog isoform X1 [K04393]
  PIK3CD (118020028): phosphatidylinositol 4,5-bisphosphate 3-kinase catalytic subunit delta isoform isoform X1 [K00922; EC 2.7.1.153]
  LAMB1 (118020609): laminin subunit beta-1 [K05636]
  LAMB4 (118020611): laminin subunit beta-4 [K06245]
  RELN (118020651): reelin [K06249; EC 3.4.21.-]
  HGF (118020685): hepatocyte growth factor [K05460]
  COL1A2 (118020776): collagen alpha-2(I) chain [K06236]
  ITGB8 (118020850): integrin beta-8 [K06591]
  CAV2 (118021007): caveolin-2 [K12958]
  CAV1 (118021009): caveolin-1 isoform X1 [K06278]
  MET (118021010): hepatocyte growth factor receptor isoform X1 [K05099; EC 2.7.10.1]
  BRAF (118021159): serine/threonine-protein kinase B-raf isoform X1 [K04365; EC 2.7.11.1]
  ZYX (118021202): zyxin [K06273]
  ITGA8 (118021548): integrin alpha-8 [K06584]
  PDPK1 (118021736): 3-phosphoinositide-dependent protein kinase 1 isoform X1 [K06276; EC 2.7.11.1]
  VCL (118021799): vinculin isoform X1 [K05700]
  EMP2 (118021823): epithelial membrane protein 2 [K26256]
  PDGFC (118022209): platelet-derived growth factor C isoform X1 [K05450]
  AKT2 (118022658): RAC-beta serine/threonine-protein kinase isoform X1 [K04456; EC 2.7.11.1]
  PAK4 (118022679): serine/threonine-protein kinase PAK 4 isoform X1 [K05734; EC 2.7.11.1]
  ACTN4 (118022694): alpha-actinin-4 isoform X1 [K05699]
  MAPK8 (118022776): mitogen-activated protein kinase 8 isoform X1 [K04440; EC 2.7.11.24]
  IGF1R (118023006): insulin-like growth factor 1 receptor isoform X1 [K05087; EC 2.7.10.1]
  RASGRF1 (118023210): ras-specific guanine nucleotide-releasing factor 1 isoform X1 [K04349]
  BCAR1 (118023562): breast cancer anti-estrogen resistance protein 1 isoform X1 [K05726]
  MYLK3 (118023826): myosin light chain kinase 3 isoform X1 [K00907; EC 2.7.11.18]
  LAMA5 (118024031): laminin subunit alpha-5 [K06240]
  COL9A3 (118024036): collagen alpha-3(IX) chain [K08131]
  ACTG1 (118024176): actin, cytoplasmic 2 [K05692]
  ITGB4 (118024262): integrin beta-4 isoform X1 [K06525]
  118024266: myosin regulatory light chain 12A-like [K12757]
  GRB2 (118024273): growth factor receptor-bound protein 2 [K04364]
  PRKCA (118024347): protein kinase C alpha type isoform X1 [K02677; EC 2.7.11.13]
  RAC3 (118024428): ras-related C3 botulinum toxin substrate 3 isoform X1 [K07861]
  EGFR (118024535): epidermal growth factor receptor [K04361; EC 2.7.10.1]
  MYL7 (118024560): myosin regulatory light chain 2, atrial isoform [K12754]
  CHAD (118024764): chondroadherin [K06248]
  COL1A1 (118024771): collagen alpha-1(I) chain [K06236]
  ITGA3 (118024776): integrin alpha-3 [K06482]
  ERBB2 (118024846): receptor tyrosine-protein kinase erbB-2 [K05083; EC 2.7.10.1]
  ITGA2B (118024979): integrin alpha-IIb [K06476]
  CRK (118025226): adapter molecule crk isoform X1 [K04438]
  VTN (118025294): vitronectin [K06251]
  EMP1 (118025641): epithelial membrane protein 1 [K26255]
  VWF (118025754): von Willebrand factor [K03900]
  CCND2 (118025766): G1/S-specific cyclin-D2 [K10151]
  SHC3 (118026255): SHC-transforming protein 3 [K17448]
  PIP5K1B (118026317): phosphatidylinositol 4-phosphate 5-kinase type-1 beta isoform X1 [K00889; EC 2.7.1.68]
  FLT4 (118026502): vascular endothelial growth factor receptor 3 isoform X1 [K05097; EC 2.7.10.1]
  MAPK9 (118026506): mitogen-activated protein kinase 9 isoform X1 [K04440; EC 2.7.11.24]
  ITGB1 (118026614): integrin beta-1 isoform X1 [K05719]
  COL6A2 (118026936): collagen alpha-2(VI) chain isoform X1 [K06238]
  COL6A1 (118026938): collagen alpha-1(VI) chain [K06238]
  EGF (118027092): pro-epidermal growth factor isoform X1 [K04357]
  ITGB3 (118027184): integrin beta-3 [K06493]
  TNXB (118027196): LOW QUALITY PROTEIN: tenascin-X [K06252]
  MYLK4 (118027388): myosin light chain kinase family member 4 isoform X1 [K00907; EC 2.7.11.18]

## Compounds on the reference map, across all species
1-Phosphatidyl-D-myo-inositol 4,5-bisphosphate; Phosphatidylinositol-3,4,5-trisphosphate

This pathway is Focal adhesion - Mirounga leonina (Southern elephant seal).
KEGG pathway mlx04510
Class: Cellular Processes > Cellular community - eukaryotes

Cell-matrix adhesions play essential roles in important biological processes including cell motility, cell proliferation, cell differentiation, regulation of gene expression and cell survival. At the cell-extracellular matrix contact points, specialized structures are formed and termed focal adhesions, where bundles of actin filaments are anchored to transmembrane receptors of the integrin family through a multi-molecular complex of junctional plaque proteins. Some of the constituents of focal adhesions participate in the structural link between membrane receptors and the actin cytoskeleton, while others are signalling molecules, including different protein kinases and phosphatases, their substrates, and various adapter proteins. Integrin signaling is dependent upon the non-receptor tyrosine kinase activities of the FAK and src proteins as well as the adaptor protein functions of FAK, src and Shc to initiate downstream signaling events. These signalling events culminate in reorganization of the actin cytoskeleton; a prerequisite for changes in cell shape and motility, and gene expression. Similar morphological alterations and modulation of gene expression are initiated by the binding of growth factors to their respective receptors, emphasizing the considerable crosstalk between adhesion- and growth factor-mediated signalling.

## Related pathways
  MAPK signaling pathway; Cytokine-cytokine receptor interaction; Phosphatidylinositol signaling system; Cell cycle; PI3K-Akt signaling pathway; Wnt signaling pathway; ECM-receptor interaction; Regulation of actin cytoskeleton
